N(7)-methylguanine-tRNA biosynthesis in Roseivirga seohaensis subsp. aquiponti

Class: tRNA modification. Proteins placed by automatic annotation (unreviewed entries).

Member: tRNA (guanine(46)-N(7))-methyltransferase (EC 2.1.1.33). Genes: trmB (OB69_17795, A0A0L8AG82)
  guanosine(46) in tRNA + S-adenosyl-L-methionine = N(7)-methylguanosine(46) in tRNA + S-adenosyl-L-homocysteine [RHEA:42708]
